EMBL GEMs Sphingomonas jaspsi DSM 18422: Exchange and demand reactions
Organism: Sphingomonas jaspsi DSM 18422
117 reactions.

Boundary reactions, extracellular space, both ways: D-Glucose; H2O; H+; L-Leucine; 4-Hydroxybenzoate; Chloride; Dextrin; Acetaldehyde; Acetate; Choline; Phosphate; Adenosine; Inosine; Ammonium; L-Malate; D-Alanyl-D-alanine; L-Arginine; AMP; N-Acetyl-D-glucosamine(anhydrous)N-Acetylmuramic acid; Fe3+; L-Lysine; Ornithine; L-Aspartate; Arsenite; Arsenate; Potassium; L-Proline; Methanol; Butyrate (n-C4:0); Benzoate; Calcium; Citrate; Magnesium; Mn2+; Co2+; Zinc; Succinate; Formate; CMP; CO2; Cu2+; O2; L-Glutamate; Cytidine; Diacetyl; Deoxyadenosine; DAMP; Decanoate (n-C10:0); DCMP; Deoxycytidine; DGMP; Deoxyguanosine; DTMP; Deoxyuridine; D-Galacturonate; Ethanolamine; Ethanol; H2; Fe2+; Enterochelin; Fe-enterobactin; D-Fructose; Fumarate; D-Galactose; D-Galactonate; D-Glucuronate; D-Glutamate; D-Glyceraldehyde; Glycine betaine; Glycerol; GMP; Guanosine; Guanine; Hydrogen sulfide; Hypoxanthine; Hexanoate (n-C6:0); Isobutyrate; L-Isoleucine; IMP; Lactose; Laminaribiose; Laminarin (n=30 repeat units, beta -1,3 glc); Maltoheptaose; Molybdate; Nitrite; UMP; Nitrate; Uridine; Oxaloacetate; Octanoate (n-C8:0); Orotate; Propionate (n-C3:0); L-Prolinylglycine; Pyridoxine; Pyruvate; Sulfate; Urate; L-Valine; Spermidine; Urea; Shikimate; Sulfite; Sulfur; Sucrose; Thymidine; Toluene; Trehalose; Thiosulfate; Xanthosine 5'-phosphate; Xanthosine.
Boundary reactions, cytosol, leaves the system: 2-Octaprenyl-6-hydroxyphenol; P-Cresol; 5'-deoxyribose; Heme O; Lipoate (protein bound); Molybdate; Siroheme.